Organism: Homo sapiens
Evidence: text mining, prediction, high-throughput screens or automatic expansion of pathway diagrams; not curated as such by hand

Text-mined or predicted regulation:
- VDR (Vitamin D3 receptor) induces transcription of [this gene product] [ExTRI, GEREDB; PMID 17099775, 20227497, 20798257, 22393163, 23263654]
- IRF6 (Interferon regulatory factor 6) induces transcription of [this gene product] [ExTRI; PMID 22393163]
- POU1F1 (Pituitary-specific positive transcription factor 1) induces transcription of [this gene product] [ExTRI; PMID 22393163]
- Transcription factors without a cited paper, each regulates transcription of [this gene product]: CTCF, HNF4A, TFAP2C [PAZAR, DoRothEA confidence D]

Target: FGF23
Identifier: Q9GZV9
Protein name: Fibroblast growth factor 23